Nucleotide metabolism

Organism: Musa acuminata
Source: Plant Reactome R-MAC-5655149; GO: nucleotide metabolic process (GO:0009117)

Inferred computationally, by protein orthology, from the curated rice pathway; names of forms and residue numbers follow that pathway's proteins.

Parent pathway: Metabolism and regulation
Sub-pathways:
- PRPP biosynthesis I
- Ureide biosynthesis

Genes (sub-pathways included) (12): Ma02_g10040, Ma02_g16050, Ma03_g03600, Ma03_g23680, Ma05_g13850, Ma05_g20350, Ma06_g26720, Ma08_g26240, Ma09_g08360, Ma09_g28240, Ma11_g07500, Ma11_g21660